Cholesterol metabolism in Faecalibacterium prausnitzii ERR1022327
Subsystem of AGORA2 Faecalibacterium prausnitzii ERR1022327, a genome-scale metabolic model of Faecalibacterium prausnitzii ERR1022327, version 2.01. It holds 4 reactions and 3 genes.

reaction | equation | compartment | EC | gene rule | PMID
DMATT: Dimethylallyltranstransferase | Dimethylallyl diphosphate + Isopentenyl diphosphate -> Geranyl diphosphate + Diphosphate | cytosol | 2.5.1.1 | ERR1022327.contigs.RAST.CDS.2638 and unknown genes | -
GRTT: Geranyltranstransferase | Geranyl diphosphate + Isopentenyl diphosphate -> Farnesyl diphosphate + Diphosphate | cytosol | 2.5.1.10 | ERR1022327.contigs.RAST.CDS.2638 and unknown genes | -
FRTT: Farnesyltranstransferase | Farnesyl diphosphate + Isopentenyl diphosphate -> 2-trans,6-trans,10-trans-geranylgeranyl diphosphate(3-) + Diphosphate | cytosol | 2.5.1.29 | ERR1022327.contigs.RAST.CDS.2625 | -
FT: Farnesyltranstransferase (Trans, Trans, Cis-Geranylgeranyl Diphosphate-Generating) | Farnesyl diphosphate + Isopentenyl diphosphate -> Diphosphate + trans,trans,cis-Geranylgeranyl diphosphate | cytosol | 2.5.1.- | ERR1022327.contigs.RAST.CDS.2474 | -

Genes: ERR1022327.contigs.RAST.CDS.2638, ERR1022327.contigs.RAST.CDS.2625, ERR1022327.contigs.RAST.CDS.2474